FAD biosynthesis in Streptomyces nitrosporeus

Class: Cofactor biosynthesis. Proteins placed by automatic annotation (unreviewed entries).

Sub-pathway: FAD from FMN
Step 1 of 1: FAD synthase (EC 2.7.7.2); riboflavin kinase (EC 2.7.1.26). Genes: CP967_08075 (A0A5J6F6F4)
  FMN + ATP + H(+) = FAD + diphosphate [RHEA:17237]
  riboflavin + ATP = FMN + ADP + H(+) [RHEA:14357]
